# Chlorocyclohexane and chlorobenzene degradation - Lysobacter sp. TY2-98
KEGG pathway lyt00361
Organism: Lysobacter sp. TY2-98 (Prokaryotes > Bacteria > other Gammaproteobacteria > Lysobacter)
Projected from a reference pathway through KEGG orthologs, so not all of it need apply to this organism.
Class: Metabolism > Xenobiotics biodegradation and metabolism

Reactions:
- 2,5-Dichloro-carboxymethylenebut-2-en-4-olide => 2,5-Dichloro-4-oxohex-2-enedioate. 2,5-Dichloro-carboxymethylenebut-2-en-4-olide + H2O <=> 2,5-Dichloro-4-oxohex-2-enedioate (R06835, EC 3.1.1.45). Catalysed by carboxymethylenebutenolidase: DWG18_06325.
- cis-2-Chloro-4-carboxymethylenebut-2-en-1,4-olide => 2-Chloromaleylacetate. cis-2-Chloro-4-carboxymethylenebut-2-en-1,4-olide + H2O <=> 2-Chloromaleylacetate (R05511, EC 3.1.1.45). Catalysed by carboxymethylenebutenolidase: DWG18_06325.
- trans-4-Carboxymethylenebut-2-en-4-olide => 2-Maleylacetate. trans-4-Carboxymethylenebut-2-en-4-olide + H2O <=> 2-Maleylacetate (R06838, EC 3.1.1.45). Catalysed by carboxymethylenebutenolidase: DWG18_06325.
- cis-4-Carboxymethylenebut-2-en-4-olide => 2-Maleylacetate. cis-4-Carboxymethylenebut-2-en-4-olide + H2O <=> 2-Maleylacetate (R03893, EC 3.1.1.45). Catalysed by carboxymethylenebutenolidase: DWG18_06325.
- Protoanemonin => cis-Acetylacrylate. Protoanemonin + H2O <=> cis-Acetylacrylate (R05510, EC 3.1.1.45). Catalysed by carboxymethylenebutenolidase: DWG18_06325.
- 2,3,5-Trichlorodienelactone => 2,3,5-Trichloromaleylacetate. 2,3,5-Trichlorodienelactone + H2O <=> 2,3,5-Trichloromaleylacetate (R09136, EC 3.1.1.45). Catalysed by carboxymethylenebutenolidase: DWG18_06325.
